Organism: Meleagris gallopavo. Proteins placed by automatic annotation (unreviewed entries).

Sub-pathway: AMP from 3',5'-cyclic AMP
Step 1 of 1: 3',5'-cyclic-AMP phosphodiesterase (EC 3.1.4.53). Genes: PDE4B (G1NH48), ENSMGAG00000022638.1 (A0A803XRS6), PDE4C (A0A803Y1T7), LOC104912416 (A0A803Y7Q1)
  3',5'-cyclic AMP + H2O = AMP + H(+) [RHEA:25277]

Not placed at a step:
Other members. Genes: PDE8B (G1MZV8), PDE8A (G1N6Q3)

Pathway: 3',5'-cyclic AMP degradation (purine metabolism) in Meleagris gallopavo.
